MapMan bin: RNA processing > pre-mRNA splicing > U2-type-intron-specific major spliceosome > U2 small nuclear ribonucleoprotein particle (snRNP) > protein factor (U2A)
Species: Tripterygium wilfordii
Database: MapMan bin assignment (PLAZA 5.0)
Identifier: 16.2.1.2.1
Parent bin: RNA processing > pre-mRNA splicing > U2-type-intron-specific major spliceosome > U2 small nuclear ribonucleoprotein particle (snRNP)

Genes assigned to this bin (3):
- TWI75G0967
- TWI75G1441
- TWI36G1055
